NAD(+) biosynthesis in Winogradskyella endarachnes

Class: Cofactor biosynthesis. Proteins placed by automatic annotation (unreviewed entries).

Sub-pathway: iminoaspartate from L-aspartate (oxidase route)
Step 1 of 1: L-aspartate oxidase (EC 1.4.3.16). Genes: nadB (GN138_03295, A0A6L6U6A5)
  L-aspartate + O2 = iminosuccinate + H2O2 [RHEA:25876]

Sub-pathway: nicotinate D-ribonucleotide from nicotinate
Step 1 of 1: nicotinate phosphoribosyltransferase (EC 6.3.4.21). Genes: GN138_03300 (A0A6L6U5L1)
  5-phospho-alpha-D-ribose 1-diphosphate + nicotinate + ATP + H2O = nicotinate beta-D-ribonucleotide + ADP + phosphate + diphosphate [RHEA:36163]

Sub-pathway: quinolinate from L-kynurenine
Step 1 of 3: kynurenine 3-monooxygenase (EC 1.14.13.9). Genes: kmo (GN138_05840, A0A6L6U703)
  L-kynurenine + NADPH + O2 + H(+) = 3-hydroxy-L-kynurenine + NADP(+) + H2O [RHEA:20545]
Step 2 of 3: kynureninase (EC 3.7.1.3). Genes: kynU (GN138_05845, A0A6L6U7G7)
  L-kynurenine + H2O = anthranilate + L-alanine + H(+) [RHEA:16813]
  3-hydroxy-L-kynurenine + H2O = 3-hydroxyanthranilate + L-alanine + H(+) [RHEA:25143]
Step 3 of 3: 3-hydroxyanthranilate 3,4-dioxygenase (EC 1.13.11.6). Genes: nbaC (GN138_05820, A0A6L6UB30)
  3-hydroxyanthranilate + O2 = (2Z,4Z)-2-amino-3-carboxymuconate 6-semialdehyde [RHEA:17953]

Sub-pathway: quinolinate from iminoaspartate
Step 1 of 1: quinolinate synthase (EC 2.5.1.72). Genes: nadA (GN138_03290, A0A6L6U5R6)
  iminosuccinate + dihydroxyacetone phosphate = quinolinate + phosphate + 2 H2O + H(+) [RHEA:25888]

Sub-pathway: nicotinate D-ribonucleotide from quinolinate
Step 1 of 1: nicotinate-nucleotide diphosphorylase (carboxylating) (EC 2.4.2.19). Genes: nadC (GN138_07535, A0A6L6UBH3)
  nicotinate beta-D-ribonucleotide + CO2 + diphosphate = quinolinate + 5-phospho-alpha-D-ribose 1-diphosphate + 2 H(+) [RHEA:12733]

Sub-pathway: deamido-NAD(+) from nicotinate D-ribonucleotide
Step 1 of 1: nicotinate-nucleotide adenylyltransferase (EC 2.7.7.18). Genes: nadD (GN138_08470, A0A6L6U848)
  nicotinate beta-D-ribonucleotide + ATP + H(+) = deamido-NAD(+) + diphosphate [RHEA:22860]

Sub-pathway: NAD(+) from deamido-NAD(+) (ammonia route)
Step 1 of 1: NAD(+) synthase (EC 6.3.1.5). Genes: nadE (GN138_10510, A0A6L6UBG1)
  deamido-NAD(+) + NH4(+) + ATP = AMP + diphosphate + NAD(+) + H(+) [RHEA:21188]
